Organism: Epinephelus coioides. Proteins placed by automatic annotation (unreviewed entries).

Sub-pathway: L-proline from L-glutamate 5-semialdehyde
Step 1 of 1: pyrroline-5-carboxylate reductase (EC 1.5.1.2). Genes: B5T1M9
  L-proline + NAD(+) = (S)-1-pyrroline-5-carboxylate + NADH + 2 H(+) [RHEA:14105]
  L-proline + NADP(+) = (S)-1-pyrroline-5-carboxylate + NADPH + 2 H(+) [RHEA:14109]

Pathway: L-proline biosynthesis (amino-acid biosynthesis) in Epinephelus coioides.
